Citrate cycle (TCA cycle) - Spiroplasma turonicum
KEGG pathway stur00020
Organism: Spiroplasma turonicum (Prokaryotes > Bacteria > Mycoplasmatota > Spiroplasma)
Projected from a reference pathway through KEGG orthologs, so not all of it need apply to this organism.
Class: Metabolism > Carbohydrate metabolism

The citrate cycle (TCA cycle, Krebs cycle) is an important aerobic pathway for the final steps of the oxidation of carbohydrates and fatty acids. The cycle starts with acetyl-CoA, the activated form of acetate, derived from glycolysis and pyruvate oxidation for carbohydrates and from beta oxidation of fatty acids. The two-carbon acetyl group in acetyl-CoA is transferred to the four-carbon compound of oxaloacetate to form the six-carbon compound of citrate. In a series of reactions two carbons in citrate are oxidized to CO2 and the reaction pathway supplies NADH for use in the oxidative phosphorylation and other metabolic processes. The pathway also supplies important precursor metabolites including 2-oxoglutarate. At the end of the cycle the remaining four-carbon part is transformed back to oxaloacetate. According to the genome sequence data, many organisms seem to lack genes for the full cycle, but contain genes for specific segments.

Pyruvate oxidation, pyruvate => acetyl-CoA (module M00307, complete in this genome)
Step 1: Pyruvate + Thiamin diphosphate => 2-(alpha-Hydroxyethyl)thiamine diphosphate. Pyruvate + Thiamin diphosphate <=> 2-(alpha-Hydroxyethyl)thiamine diphosphate + CO2 (R00014, EC 1.2.4.1). Catalysed by pyruvate dehydrogenase E1 component subunit alpha: pdhA (STURON_00458); pyruvate dehydrogenase E1 component subunit beta: pdhB (STURON_00459).
Step 2: 2-(alpha-Hydroxyethyl)thiamine diphosphate + Enzyme N6-(lipoyl)lysine <=> [Dihydrolipoyllysine-residue acetyltransferase] S-acetyldihydrolipoyllysine + Thiamin diphosphate (R03270, EC 1.2.4.1). Catalysed by pyruvate dehydrogenase E1 component subunit alpha: pdhA; pyruvate dehydrogenase E1 component subunit beta: pdhB.
Step 3: [Dihydrolipoyllysine-residue acetyltransferase] S-acetyldihydrolipoyllysine <=> Acetyl-CoA + Enzyme N6-(dihydrolipoyl)lysine. Acetyl-CoA + Enzyme N6-(dihydrolipoyl)lysine <=> CoA + [Dihydrolipoyllysine-residue acetyltransferase] S-acetyldihydrolipoyllysine (R02569, EC 2.3.1.12). Catalysed by pyruvate dehydrogenase E2 component (dihydrolipoyllysine-residue acetyltransferase): pdhC (STURON_00460).
- Alternative to steps 1-3: Pyruvate => Acetyl-CoA. Pyruvate + CoA + NAD+ <=> Acetyl-CoA + CO2 + NADH + H+ (R00209, EC 1.2.1.104). Catalysed by pyruvate dehydrogenase E1 component subunit alpha: pdhA; pyruvate dehydrogenase E1 component subunit beta: pdhB; dihydrolipoyl dehydrogenase: pdhD (STURON_00461); pyruvate dehydrogenase E2 component (dihydrolipoyllysine-residue acetyltransferase): pdhC.
Step 4: Enzyme N6-(dihydrolipoyl)lysine <=> Enzyme N6-(lipoyl)lysine. Enzyme N6-(dihydrolipoyl)lysine + NAD+ <=> Enzyme N6-(lipoyl)lysine + NADH + H+ (R07618, EC 1.8.1.4). Catalysed by dihydrolipoyl dehydrogenase: pdhD.

Modules complete in this genome
- Pyruvate oxidation, pyruvate => acetyl-CoA (M00307)
